Organism: Neolewinella aurantiaca. Proteins placed by automatic annotation (unreviewed entries).

Sub-pathway: L-cysteine from L-serine
Step 2 of 2: cysteine synthase (EC 2.5.1.47). Genes: cysM (FUA23_09105, A0A5C7FJ47)
  O-acetyl-L-serine + hydrogen sulfide = L-cysteine + acetate [RHEA:14829]

Pathway: L-cysteine biosynthesis (amino-acid biosynthesis) in Neolewinella aurantiaca.
